MapMan bin: Multi-process regulation > Rop-GTPase regulatory system > RopGEF guanine nucleotide exchange factor activities
Species: Tarenaya hassleriana
Database: MapMan bin assignment (PLAZA 5.0)
Identifier: 27.4.3
Parent bin: Multi-process regulation > Rop-GTPase regulatory system
Child terms with annotated genes: Multi-process regulation > Rop-GTPase regulatory system > RopGEF guanine nucleotide exchange factor activities > exchange factor (PRONE) (16); Multi-process regulation > Rop-GTPase regulatory system > RopGEF guanine nucleotide exchange factor activities > exchange factor (DHR2) (1); Multi-process regulation > Rop-GTPase regulatory system > RopGEF guanine nucleotide exchange factor activities > exchange factor (SWAP70) (1)

Multi-process regulation > Rop-GTPase regulatory system > RopGEF guanine nucleotide exchange factor activities > exchange factor (PRONE) (16):
THA.LOC104799078, THA.LOC104800421, THA.LOC104801438, THA.LOC104809300, THA.LOC104810528, THA.LOC104811118, THA.LOC104812718, THA.LOC104813555, THA.LOC104814105, THA.LOC104816241, THA.LOC104816573, THA.LOC104821639, THA.LOC104823268, THA.LOC104824746, THA.LOC104826864, THA.LOC104827592

Multi-process regulation > Rop-GTPase regulatory system > RopGEF guanine nucleotide exchange factor activities > exchange factor (DHR2) (1):
THA.LOC104823022

Multi-process regulation > Rop-GTPase regulatory system > RopGEF guanine nucleotide exchange factor activities > exchange factor (SWAP70) (1):
THA.LOC104800818
